A KEGG organism pathway
Organism: Yersinia ruckeri YRB (Prokaryotes > Bacteria > Enterobacteria > Yersinia)
Derived from the reference map by orthology, which does not show that the pathway is active here.

Reaction sequence 1:
Step 1: Pyruvate => (S)-2-Acetolactate. (S)-2-Acetolactate + CO2 <=> 2 Pyruvate (R00226, EC 2.2.1.6). Catalysed by acetolactate synthase I/II/III large subunit: ilvB (BD65_1792), alsS (BD65_221), ilvB (BD65_2543); acetolactate synthase I/III small subunit: ilvN (BD65_2544); acetolactate synthase II small subunit: ilvM (BD65_1791).
Step 2: (S)-2-Acetolactate <=> 3-Hydroxy-3-methyl-2-oxobutanoic acid (R05071, EC 1.1.1.86). Catalysed by ketol-acid reductoisomerase: ilvC (BD65_1785).
Step 3: 3-Hydroxy-3-methyl-2-oxobutanoic acid <=> (R)-2,3-Dihydroxy-3-methylbutanoate. (R)-2,3-Dihydroxy-3-methylbutanoate + NADP+ <=> 3-Hydroxy-3-methyl-2-oxobutanoic acid + NADPH + H+ (R04440, EC 1.1.1.86). Catalysed by ketol-acid reductoisomerase: ilvC.
  Alternative to steps 2-3: (S)-2-Acetolactate => (R)-2,3-Dihydroxy-3-methylbutanoate. (R)-2,3-Dihydroxy-3-methylbutanoate + NADP+ <=> (S)-2-Acetolactate + NADPH + H+ (R04439, EC 1.1.1.86). Catalysed by ketol-acid reductoisomerase: ilvC.
Step 4: (R)-2,3-Dihydroxy-3-methylbutanoate => 3-Methyl-2-oxobutanoic acid. (R)-2,3-Dihydroxy-3-methylbutanoate <=> 3-Methyl-2-oxobutanoic acid + H2O (R04441, EC 4.2.1.9). Catalysed by dihydroxy-acid dehydratase: ilvD (BD65_1789).
Step 5: 3-Methyl-2-oxobutanoic acid => L-Valine. L-Valine + 2-Oxoglutarate <=> 3-Methyl-2-oxobutanoic acid + L-Glutamate (R01214, EC 2.6.1.42). Catalysed by branched-chain amino acid aminotransferase: ilvE (BD65_1790).
Step 6: New starting compound: 2-Oxobutanoate => (S)-2-Aceto-2-hydroxybutanoate. Pyruvate + 2-Oxobutanoate <=> (S)-2-Aceto-2-hydroxybutanoate + CO2 (R08648, EC 2.2.1.6). Catalysed by acetolactate synthase I/II/III large subunit: ilvB, alsS; acetolactate synthase I/III small subunit: ilvN; acetolactate synthase II small subunit: ilvM.
Step 7: (S)-2-Aceto-2-hydroxybutanoate <=> (R)-3-Hydroxy-3-methyl-2-oxopentanoate (R05069, EC 1.1.1.86). Catalysed by ketol-acid reductoisomerase: ilvC.
Step 8: (R)-3-Hydroxy-3-methyl-2-oxopentanoate <=> (R)-2,3-Dihydroxy-3-methylpentanoate. (R)-2,3-Dihydroxy-3-methylpentanoate + NADP+ <=> (R)-3-Hydroxy-3-methyl-2-oxopentanoate + NADPH + H+ (R05068, EC 1.1.1.86). Catalysed by ketol-acid reductoisomerase: ilvC.
Step 9: (R)-2,3-Dihydroxy-3-methylpentanoate => (S)-3-Methyl-2-oxopentanoic acid. (R)-2,3-Dihydroxy-3-methylpentanoate <=> (S)-3-Methyl-2-oxopentanoic acid + H2O (R05070, EC 4.2.1.9). Catalysed by dihydroxy-acid dehydratase: ilvD.
Step 10: (S)-3-Methyl-2-oxopentanoic acid => L-Isoleucine. L-Isoleucine + 2-Oxoglutarate <=> (S)-3-Methyl-2-oxopentanoic acid + L-Glutamate (R02199, EC 2.6.1.42). Catalysed by branched-chain amino acid aminotransferase: ilvE.

Reaction sequence 2:
Step 1: 3-Methyl-2-oxobutanoic acid + Acetyl-CoA => alpha-Isopropylmalate. alpha-Isopropylmalate + CoA <=> Acetyl-CoA + 3-Methyl-2-oxobutanoic acid + H2O (R01213, EC 2.3.3.13). Catalysed by 2-isopropylmalate synthase: leuA (BD65_2540).
Step 2: alpha-Isopropylmalate <=> (2R,3S)-3-Isopropylmalate. alpha-Isopropylmalate <=> 2-Isopropylmaleate + H2O (R03968, EC 4.2.1.33). Catalysed by 3-isopropylmalate/(R)-2-methylmalate dehydratase large subunit: leuC (BD65_2538); 3-isopropylmalate/(R)-2-methylmalate dehydratase small subunit: leuD (BD65_2537). Then: (2R,3S)-3-Isopropylmalate <=> 2-Isopropylmaleate + H2O (R04001, EC 4.2.1.33). Catalysed by 3-isopropylmalate/(R)-2-methylmalate dehydratase large subunit: leuC; 3-isopropylmalate/(R)-2-methylmalate dehydratase small subunit: leuD.
Step 3: (2R,3S)-3-Isopropylmalate => 4-Methyl-2-oxopentanoate. (2R,3S)-3-Isopropylmalate + NAD+ <=> (2S)-2-Isopropyl-3-oxosuccinate + NADH + H+ (R04426, EC 1.1.1.85). Catalysed by 3-isopropylmalate dehydrogenase: leuB (BD65_2539). Then: 4-Methyl-2-oxopentanoate + CO2 <=> (2S)-2-Isopropyl-3-oxosuccinate (R01652). Non-enzymatic.

Reaction sequence 3 (genes listed for only part of it):
Step 1: Pyruvate => (R)-2-Methylmalate. Reaction R07399. No gene is listed for this step.
Step 2: (R)-2-Methylmalate => 2-Methylmaleate. (R)-2-Methylmalate <=> 2-Methylmaleate + H2O (R03896, EC 4.2.1.35). Catalysed by 3-isopropylmalate/(R)-2-methylmalate dehydratase large subunit: leuC; 3-isopropylmalate/(R)-2-methylmalate dehydratase small subunit: leuD.
Step 3: 2-Methylmaleate => D-erythro-3-Methylmalate. 2-Methylmaleate + H2O <=> D-erythro-3-Methylmalate (R03898, EC 4.2.1.35). Catalysed by 3-isopropylmalate/(R)-2-methylmalate dehydratase large subunit: leuC; 3-isopropylmalate/(R)-2-methylmalate dehydratase small subunit: leuD.
Step 4: D-erythro-3-Methylmalate => 2-Oxobutanoate. 2-Oxobutanoate + CO2 + NADH + H+ <=> D-erythro-3-Methylmalate + NAD+ (R00994, EC 1.1.1.85). Catalysed by 3-isopropylmalate dehydrogenase: leuB.

Further reactions:
  L-Threonine => 2-Oxobutanoate. L-Threonine <=> 2-Oxobutanoate + Ammonia (R00996, EC 4.3.1.19). Catalysed by threonine dehydratase: ilvA (BD65_1335), ilvA (BD65_1788).
  3-Methyl-2-oxobutanoic acid <=> L-Valine. L-Valine + Pyruvate <=> 3-Methyl-2-oxobutanoic acid + L-Alanine (R01215, EC 2.6.1.66). Catalysed by valine--pyruvate aminotransferase: BD65_2027; alanine-synthesizing transaminase: BD65_849.
  L-Leucine <=> 4-Methyl-2-oxopentanoate. L-Leucine + 2-Oxoglutarate <=> 4-Methyl-2-oxopentanoate + L-Glutamate (R01090, EC 2.6.1.42). Catalysed by branched-chain amino acid aminotransferase: ilvE.

Compounds on the reference map, across all species:
Pyruvate; Acetyl-CoA; 2-Oxobutanoate; L-Leucine; 3-Methyl-2-oxobutanoic acid; L-Valine; L-Threonine; 4-Methyl-2-oxopentanoate; L-Isoleucine; (S)-3-Methyl-2-oxopentanoic acid; 2-Methylmaleate; alpha-Isopropylmalate; (R)-2-Methylmalate; 2-Isopropylmaleate; 3-Hydroxy-3-methyl-2-oxobutanoic acid; (2S)-2-Isopropyl-3-oxosuccinate; (R)-2,3-Dihydroxy-3-methylbutanoate; (2R,3S)-3-Isopropylmalate; (S)-2-Aceto-2-hydroxybutanoate; (R)-2,3-Dihydroxy-3-methylpentanoate; (S)-2-Acetolactate; D-erythro-3-Methylmalate; (R)-3-Hydroxy-3-methyl-2-oxopentanoate

The pathway described above: Valine, leucine and isoleucine biosynthesis - Yersinia ruckeri YRB
KEGG pathway yru00290
Class: Metabolism > Amino acid metabolism

Modules complete in this genome:
  Valine/isoleucine biosynthesis, pyruvate => valine / 2-oxobutanoate => isoleucine (M00019)
  Isoleucine biosynthesis, threonine => 2-oxobutanoate => isoleucine (M00570)
  Leucine biosynthesis, 2-oxoisovalerate => 2-oxoisocaproate (M00432)

Related pathways:
  Glycine, serine and threonine metabolism; Valine, leucine and isoleucine degradation; Pyruvate metabolism
